Arginine biosynthesis - Klebsiella aerogenes KCTC 2190
KEGG pathway eae00220
Organism: Klebsiella aerogenes KCTC 2190 (Prokaryotes > Bacteria > Enterobacteria > Klebsiella)
Genes are placed on KEGG's reference pathway by orthology. The organism may not use every step.
Class: Metabolism > Amino acid metabolism

## Ornithine biosynthesis, glutamate => ornithine (module M00028, complete in this genome)
Step 1: L-Glutamate => N-Acetyl-L-glutamate. Acetyl-CoA + L-Glutamate <=> CoA + N-Acetyl-L-glutamate (R00259, EC 2.3.1.1). Catalysed by amino-acid N-acetyltransferase: EAE_02090.
Step 2: N-Acetyl-L-glutamate => N-Acetyl-L-glutamate 5-phosphate. ATP + N-Acetyl-L-glutamate <=> ADP + N-Acetyl-L-glutamate 5-phosphate (R02649, EC 2.7.2.8). Catalysed by acetylglutamate kinase: EAE_07650.
Step 3: N-Acetyl-L-glutamate 5-phosphate => N-Acetyl-L-glutamate 5-semialdehyde. N-Acetyl-L-glutamate 5-semialdehyde + Orthophosphate + NADP+ <=> N-Acetyl-L-glutamate 5-phosphate + NADPH + H+ (R03443, EC 1.2.1.38). Catalysed by N-acetyl-gamma-glutamyl-phosphate reductase: argC (EAE_07645).
Step 4: N-Acetyl-L-glutamate 5-semialdehyde => N-Acetylornithine. N-Acetylornithine + 2-Oxoglutarate <=> N-Acetyl-L-glutamate 5-semialdehyde + L-Glutamate (R02283, EC 2.6.1.11). Catalysed by acetylornithine/N-succinyldiaminopimelate aminotransferase: argD (EAE_05085).
Step 5: N-Acetylornithine => L-Ornithine. N-Acetylornithine + H2O <=> Acetate + L-Ornithine (R00669, EC 3.5.1.16). Catalysed by acetylornithine deacetylase: EAE_03350, EAE_07640.

## Arginine biosynthesis, ornithine => arginine (module M00844, complete in this genome)
Step 1: Carbamoyl phosphate + L-Ornithine => L-Citrulline. Carbamoyl phosphate + L-Ornithine <=> Orthophosphate + L-Citrulline (R01398, EC 2.1.3.3). Catalysed by ornithine carbamoyltransferase: EAE_09735.
Step 2: L-Citrulline + L-Aspartate => N-(L-Arginino)succinate. ATP + L-Citrulline + L-Aspartate <=> AMP + Diphosphate + N-(L-Arginino)succinate (R01954, EC 6.3.4.5). Catalysed by argininosuccinate synthase: EAE_04290.
Step 3: N-(L-Arginino)succinate => L-Arginine + Fumarate. N-(L-Arginino)succinate <=> Fumarate + L-Arginine (R01086, EC 4.3.2.1). Catalysed by argininosuccinate lyase: EAE_07655.

## Ornithine-ammonia cycle (module M00978, partly present)
Step 1: Ammonia => L-Glutamine. ATP + L-Glutamate + Ammonia <=> ADP + Orthophosphate + L-Glutamine (R00253, EC 6.3.1.2). Catalysed by glutamine synthetase: glnA (EAE_07350).
Step 2: L-Glutamine => Carbamoyl phosphate. 2 ATP + L-Glutamine + HCO3- + H2O <=> 2 ADP + Orthophosphate + L-Glutamate + Carbamoyl phosphate (R00575, EC 6.3.5.5). Catalysed by carbamoyl-phosphate synthase large subunit: carB (EAE_10985); carbamoyl-phosphate synthase small subunit: EAE_10980.
Step 3: Carbamoyl phosphate => L-Citrulline. Reaction R01398 (EAE_09735), as in step 1 of module M00844.
Step 4: L-Citrulline => N-(L-Arginino)succinate. Reaction R01954 (EAE_04290), as in step 2 of module M00844.
Step 5: N-(L-Arginino)succinate => L-Arginine. Reaction R01086 (EAE_07655), as in step 3 of module M00844.
Step 6: L-Arginine => CO2 + Ammonia. Reaction R13308. No gene is listed for this step.

## Further reactions
- N-Acetyl-L-citrulline => L-Citrulline. N-Acetyl-L-citrulline + H2O <=> Acetate + L-Citrulline (R09107, EC 3.5.1.16). Catalysed by acetylornithine deacetylase: EAE_03350, EAE_07640.
- L-Arginine => L-Ornithine + Urea. L-Arginine + H2O <=> L-Ornithine + Urea (R00551, EC 3.5.3.1). Catalysed by arginase: EAE_19625.
- L-Glutamate <=> Ammonia. L-Glutamate + NAD+ + H2O <=> 2-Oxoglutarate + Ammonia + NADH + H+ (R00243, EC 1.4.1.3). Catalysed by glutamate dehydrogenase (NAD(P)+): EAE_20410.
- Ammonia <=> Carbamoyl phosphate. ATP + Ammonia + HCO3- <=> ADP + Carbamoyl phosphate + H2O (R00150, EC 2.7.2.2). Catalysed by carbamate kinase: EAE_13270, EAE_17680.
- L-Glutamate <=> Ammonia. L-Glutamate + NADP+ + H2O <=> 2-Oxoglutarate + Ammonia + NADPH + H+ (R00248, EC 1.4.1.3, 1.4.1.4). Catalysed by glutamate dehydrogenase (NAD(P)+): EAE_20410; glutamate dehydrogenase (NADP+): EAE_21655.
- L-Glutamine => Ammonia. L-Glutamine + H2O <=> L-Glutamate + Ammonia (R00256, EC 3.5.1.2, 6.3.5.5). Catalysed by glutaminase: EAE_18625; carbamoyl-phosphate synthase large subunit: carB; carbamoyl-phosphate synthase small subunit: EAE_10980.
- 2-Oxoglutarate => L-Glutamate. L-Alanine + 2-Oxoglutarate <=> Pyruvate + L-Glutamate (R00258, EC 2.6.1.2). Catalysed by alanine-synthesizing transaminase: EAE_24440.
- 2-Oxoglutarate => L-Glutamate. L-Aspartate + 2-Oxoglutarate <=> Oxaloacetate + L-Glutamate (R00355, EC 2.6.1.1). Catalysed by aspartate aminotransferase: EAE_15240.

## Compounds on the reference map, across all species
CO2; Ammonia; L-Glutamate; 2-Oxoglutarate; L-Aspartate; L-Arginine; L-Glutamine; L-Ornithine; Urea; Fumarate; Carbamoyl phosphate; L-Citrulline; N-Acetylornithine; N-Acetyl-L-glutamate; Urea-1-carboxylate; N-Acetyl-L-glutamate 5-semialdehyde; N-(L-Arginino)succinate; N-Acetyl-L-glutamate 5-phosphate; N-Acetyl-L-citrulline; LysW-L-glutamate; LysW-L-glutamyl 5-phosphate; LysW-L-glutamate 5-semialdehyde; LysW-L-ornithine

## Modules complete in this genome
- Ornithine biosynthesis, glutamate => ornithine (M00028)
- Arginine biosynthesis, ornithine => arginine (M00844)

## Related pathways
- Citrate cycle (TCA cycle); Pyrimidine metabolism; Alanine, aspartate and glutamate metabolism; Arginine and proline metabolism; D-Amino acid metabolism; Nitrogen metabolism
